Organism: Stappia indica. Proteins placed by automatic annotation (unreviewed entries).

Sub-pathway: protein N(6)-(lipoyl)lysine from octanoyl-[acyl-carrier-protein]
Step 1 of 2: lipoyl(octanoyl) transferase (EC 2.3.1.181). Genes: lipB (SAMN05421512_11232, A0A285TKF0)
  octanoyl-[ACP] + L-lysyl-[protein] = N(6)-octanoyl-L-lysyl-[protein] + holo-[ACP] + H(+) [RHEA:17665]
Step 2 of 2: lipoyl synthase (EC 2.8.1.8). Genes: lipA (SAMN05421512_104126, A0A285S7F6)
  [[Fe-S] cluster scaffold protein carrying a second [4Fe-4S](2+) cluster] + N(6)-octanoyl-L-lysyl-[protein] + 2 oxidized [2Fe-2S]-[ferredoxin] + 2 S-adenosyl-L-methionine + 4 H(+) = [[Fe-S] cluster scaffold protein] + N(6)-[(R)-dihydrolipoyl]-L-lysyl-[protein] + 4 Fe(3+) + 2 hydrogen sulfide + 2 5'-deoxyadenosine + 2 L-methionine + 2 reduced [2Fe-2S]-[ferredoxin] [RHEA:16585]

Pathway: protein lipoylation via endogenous pathway (protein modification) in Stappia indica.
